beta-Lactam resistance - Halothiobacillus neapolitanus
KEGG pathway hna01501
Organism: Halothiobacillus neapolitanus (Prokaryotes > Bacteria > other Gammaproteobacteria > Halothiobacillus)
The steps and any description are KEGG's general ones. This genome's genes are matched to them by orthology.
Class: Human Diseases > Drug resistance: antimicrobial

Interactions and regulation (reference wiring, genes placed by orthology):
  beta-Lactam antibiotics inhibits Hneap_1936 [mrcA], Hneap_1271 [mrdA], Hneap_0444 [ftsI] and the complex of Hneap_1415 [acrB] + Hneap_1414 [acrA]/Hneap_1439 [acrA] + Hneap_0498 [tolC]/Hneap_0762 [tolC]/Hneap_1021 [tolC].
  beta-Lactam antibiotics indirectly activates Hneap_2276 [ampG].
  Hneap_2276 [ampG] indirectly activates Hneap_1398 [nagZ].

Genes:
  Hneap_2276: major facilitator superfamily MFS_1 [K08218]
  Hneap_1398: glycoside hydrolase family 3 domain protein [K01207; EC 3.2.1.52]
  Hneap_1414: efflux transporter, RND family, MFP subunit [K03585]
  Hneap_1439: efflux transporter, RND family, MFP subunit [K03585]
  Hneap_1415: transporter, hydrophobe/amphiphile efflux-1 (HAE1) family [K18138]
  Hneap_0498: type I secretion outer membrane protein, TolC family [K12340]
  Hneap_0762: outer membrane efflux protein [K12340]
  Hneap_1021: outer membrane efflux protein [K12340]
  Hneap_1936: penicillin-binding protein, 1A family [K05366; EC 2.4.99.28, 3.4.16.4]
  Hneap_1271: penicillin-binding protein 2 [K05515; EC 3.4.16.4]
  Hneap_0444: Peptidoglycan glycosyltransferase [K03587; EC 3.4.16.4]
